Shoot (tiller) formation and regulation of tiller angle

Organism: Phaseolus vulgaris
Source: Plant Reactome R-PVU-9924451; GO: gravitropism (GO:0009630)

Inferred computationally, by protein orthology, from the curated rice pathway; names of forms and residue numbers follow that pathway's proteins.

Part of: Shoot gravitropism: development, growth, and architecture of shoot in response to gravity

Steps (the source gives no order):

Step 1: Transcription of LIC
Outputs: LOC137824381
Compartment: nucleoplasm
Negative regulators: BZR/BES
Where:
  BZR/BES = any of Homologues of BES like (LOC_Os07g39220), BEH4
  Homologues of BES like (LOC_Os07g39220) = any of LOC137816433, BZR1
Follows, from another pathway: Phospho BZR/BES is dephosphorylated (in Brassinosteroid signaling)

Step 2: Transcription of HSFA2D
Outputs: Homologues of HSFA2D
Compartment: nucleoplasm
Where:
  Homologues of HSFA2D = any of HSFA2D (LOC137829017), HSFA2D (AT-HSFA7B), HSFA2D (LOC137827575), HSFA2D (LOC137814239)

Step 3: Transcription of WOX6
Outputs: Homologues of WOX6
Compartment: nucleoplasm
Negative regulators: OsHOX1-OsHOX28
Where:
  Homologues of WOX6 = any of WOX6 (LOC137816131), WOX6 (LOC137836407)
  OsHOX1-OsHOX28 = complex of Homologues of OsHOX1, Ghost homologue of OsHOX28
  Homologues of OsHOX1 = any of OsHOX1 (LOC137808107), OsHOX1 (LOC137810479)

Step 4: Expression of OsEXPA5
Outputs: Homologues of EXPB5
Compartment: basolateral plasma membrane
Where:
  Homologues of EXPB5 = any of EXPB5 (LOC137826499), EXPB5 (LOC137818943), EXPB5 (LOC137830408), EXPB5 (LOC137819051)

Members (16): AT-HSFA7B, BEH4, BZR1, LOC137808107, LOC137810479, LOC137814239, LOC137816131, LOC137816433, LOC137818943, LOC137819051, LOC137824381, LOC137826499, LOC137827575, LOC137829017, LOC137830408, LOC137836407